Organism: Photobacterium profundum SS9. Proteins placed by automatic annotation (unreviewed entries).

Member: glucuronate isomerase (EC 5.3.1.12). Genes: UXAC (PBPRB1515, Q6LH49)
  D-glucuronate = D-fructuronate [RHEA:13049]

Pathway: pentose and glucuronate interconversion (carbohydrate metabolism) in Photobacterium profundum SS9.
